IMP biosynthesis via de novo pathway in Promineifilum breve (SeqCode)

Class: Purine metabolism. Proteins placed by automatic annotation (unreviewed entries).

Sub-pathway: 5-amino-1-(5-phospho-D-ribosyl)imidazole-4-carboxamide from 5-amino-1-(5-phospho-D-ribosyl)imidazole-4-carboxylate
Step 2 of 2: adenylosuccinate lyase (EC 4.3.2.2). Genes: purB (CFX0092_A0778, A0A160SZ52)
  N(6)-(1,2-dicarboxyethyl)-AMP = fumarate + AMP [RHEA:16853]
  (2S)-2-[5-amino-1-(5-phospho-beta-D-ribosyl)imidazole-4-carboxamido]succinate = 5-amino-1-(5-phospho-beta-D-ribosyl)imidazole-4-carboxamide + fumarate [RHEA:23920]

Sub-pathway: IMP from 5-formamido-1-(5-phospho-D-ribosyl)imidazole-4-carboxamide
Step 1 of 1: IMP cyclohydrolase (EC 3.5.4.10); phosphoribosylaminoimidazolecarboxamide formyltransferase (EC 2.1.2.3). Genes: purH (CFX0092_B0578, A0A160T7X4)
  IMP + H2O = 5-formamido-1-(5-phospho-D-ribosyl)imidazole-4-carboxamide [RHEA:18445]
  (6R)-10-formyltetrahydrofolate + 5-amino-1-(5-phospho-beta-D-ribosyl)imidazole-4-carboxamide = 5-formamido-1-(5-phospho-D-ribosyl)imidazole-4-carboxamide + (6S)-5,6,7,8-tetrahydrofolate [RHEA:22192]
